# Lipoic acid metabolism - Desulfovibrio sp. G11
KEGG pathway def00785
Organism: Desulfovibrio sp. G11 (Prokaryotes > Bacteria > Thermodesulfobacteriota > Desulfovibrio)
Projected from a reference pathway through KEGG orthologs, so not all of it need apply to this organism.
Class: Metabolism > Metabolism of cofactors and vitamins

## Lipoic acid biosynthesis, plants and bacteria, octanoyl-ACP => dihydrolipoyl-E2/H (module M00881, complete in this genome)
1. Octanoyl-[acp] => [Lipoyl-carrier protein E2]-N6-octanoyl-L-lysine. Octanoyl-[acp] + Lipoyl-carrier protein E2 <=> [Lipoyl-carrier protein E2]-N6-octanoyl-L-lysine + Acyl-carrier protein (R12427, EC 2.3.1.181). Catalysed by lipoyl(octanoyl) transferase: lipB (CNY67_01720).
2. [Lipoyl-carrier protein E2]-N6-octanoyl-L-lysine => Enzyme N6-(dihydrolipoyl)lysine. [Lipoyl-carrier protein E2]-N6-octanoyl-L-lysine + [Fe-S] cluster scaffold protein carrying a [4Fe-4S]2+ cluster + 2 S-Adenosyl-L-methionine + 2 Reduced [2Fe-2S] ferredoxin + 8 H+ <=> Enzyme N6-(dihydrolipoyl)lysine + [Fe-S] cluster scaffold protein + 2 Hydrogen sulfide + 4 Fe2+ + 2 L-Methionine + 2 5'-Deoxyadenosine + 2 Oxidized [2Fe-2S] ferredoxin (R12423, EC 2.8.1.8). Catalysed by lipoyl synthase: lipA (CNY67_01715).
3. From the substrate of step 1: Octanoyl-[acp] => [Glycine cleavage system H]-N6-octanoyl-L-lysine. Octanoyl-[acp] + Glycine cleavage system H <=> [Glycine cleavage system H]-N6-octanoyl-L-lysine + Acyl-carrier protein (R12428, EC 2.3.1.181). Catalysed by lipoyl(octanoyl) transferase: lipB.
4. [Glycine cleavage system H]-N6-octanoyl-L-lysine => Dihydrolipoylprotein. [Glycine cleavage system H]-N6-octanoyl-L-lysine + [Fe-S] cluster scaffold protein carrying a [4Fe-4S]2+ cluster + 2 S-Adenosyl-L-methionine + 2 Reduced [2Fe-2S] ferredoxin + 8 H+ <=> Dihydrolipoylprotein + [Fe-S] cluster scaffold protein + 2 Hydrogen sulfide + 4 Fe2+ + 2 L-Methionine + 2 5'-Deoxyadenosine + 2 Oxidized [2Fe-2S] ferredoxin (R12424, EC 2.8.1.8). Catalysed by lipoyl synthase: lipA.

## Glycine cleavage system (module M00621, complete in this genome)
1. Glycine + Lipoylprotein <=> [Protein]-S8-aminomethyldihydrolipoyllysine + CO2 (R03425, EC 1.4.4.2). Catalysed by glycine cleavage system P protein (glycine dehydrogenase) subunit 1: CNY67_10295; glycine cleavage system P protein (glycine dehydrogenase) subunit 2: CNY67_10290.
2. [Protein]-S8-aminomethyldihydrolipoyllysine + Tetrahydrofolate <=> Dihydrolipoylprotein + 5,10-Methylenetetrahydrofolate + Ammonia (R04125, EC 2.1.2.10). Catalysed by glycine cleavage system T protein (aminomethyltransferase): gcvT (CNY67_10305).
3. Dihydrolipoylprotein <=> Lipoylprotein. Dihydrolipoylprotein + NAD+ <=> Lipoylprotein + NADH + H+ (R03815, EC 1.8.1.4). Catalysed by dihydrolipoyl dehydrogenase: lpdA (CNY67_00845), CNY67_09265, lpdA (CNY67_15330).
4. From the substrate of step 2: Glycine + Tetrahydrofolate => Ammonia + 5,10-Methylenetetrahydrofolate. Glycine + Tetrahydrofolate + NAD+ <=> 5,10-Methylenetetrahydrofolate + Ammonia + CO2 + NADH + H+ (R01221, EC 1.4.1.27). Catalysed by glycine cleavage system P protein (glycine dehydrogenase) subunit 1: CNY67_10295; glycine cleavage system P protein (glycine dehydrogenase) subunit 2: CNY67_10290; dihydrolipoyl dehydrogenase: lpdA, CNY67_09265; glycine cleavage system T protein (aminomethyltransferase): gcvT; glycine cleavage system H protein: gcvH (CNY67_00850), gcvH (CNY67_09270), gcvH (CNY67_10300), gcvH (CNY67_15335).

## Further reactions
Enzyme N6-(dihydrolipoyl)lysine <=> Enzyme N6-(lipoyl)lysine. Enzyme N6-(dihydrolipoyl)lysine + NAD+ <=> Enzyme N6-(lipoyl)lysine + NADH + H+ (R07618, EC 1.8.1.4). Catalysed by dihydrolipoyl dehydrogenase: lpdA, CNY67_09265.
(R)-Lipoate => Lipoyl-AMP. ATP + (R)-Lipoate <=> Diphosphate + Lipoyl-AMP (R07770, EC 6.3.1.20). Catalysed by lipoate---protein ligase: CNY67_10310.
Octanoic acid => [Lipoyl-carrier protein E2]-N6-octanoyl-L-lysine. ATP + Octanoic acid + Lipoyl-carrier protein E2 <=> [Lipoyl-carrier protein E2]-N6-octanoyl-L-lysine + AMP + Diphosphate (R12429, EC 6.3.1.20). Catalysed by lipoate---protein ligase: CNY67_10310.
(R)-Lipoate => Lipoylprotein. ATP + (R)-Lipoate + Glycine cleavage system H <=> Lipoylprotein + AMP + Diphosphate (R12433, EC 6.3.1.20). Catalysed by lipoate---protein ligase: CNY67_10310.
Dihydrolipoate => Dihydrolipoyl-AMP. ATP + Dihydrolipoate <=> Dihydrolipoyl-AMP + Diphosphate (R12434). Catalysed by lipoate---protein ligase: CNY67_10310.
(R)-Lipoate => Enzyme N6-(lipoyl)lysine. ATP + (R)-Lipoate + Lipoyl-carrier protein E2 <=> Enzyme N6-(lipoyl)lysine + AMP + Diphosphate (R12449, EC 6.3.1.20). Catalysed by lipoate---protein ligase: CNY67_10310.

## Modules complete in this genome
Glycine cleavage system (M00621)
Pyruvate oxidation, pyruvate => acetyl-CoA (M00307)
Lipoic acid biosynthesis, plants and bacteria, octanoyl-ACP => dihydrolipoyl-E2/H (M00881)
